Organism: Sporolactobacillus inulinus CASD. Proteins placed by automatic annotation (unreviewed entries).

Sub-pathway: D-glyceraldehyde 3-phosphate and glycerone phosphate from D-glucose
Step 2 of 4: glucose-6-phosphate isomerase (EC 5.3.1.9). Genes: pgi (SINU_06280, A0A0U1QPP1)
  alpha-D-glucose 6-phosphate = beta-D-fructose 6-phosphate [RHEA:11816]
Step 3 of 4: 6-phosphofructokinase (EC 2.7.1.11). Genes: pfkA (SINU_13320, A0A0U1QKX2)
  beta-D-fructose 6-phosphate + ATP = beta-D-fructose 1,6-bisphosphate + ADP + H(+) [RHEA:16109]

Sub-pathway: D-glyceraldehyde 3-phosphate from glycerone phosphate
Step 1 of 1: triose-phosphate isomerase (EC 5.3.1.1). Genes: tpiA (SINU_13245, A0A0U1QL12)
  D-glyceraldehyde 3-phosphate = dihydroxyacetone phosphate [RHEA:18585]

Sub-pathway: pyruvate from D-glyceraldehyde 3-phosphate
Step 2 of 5: phosphoglycerate kinase (EC 2.7.2.3). Genes: pgk (SINU_13240, A0A0U1QL25)
  (2R)-3-phosphoglycerate + ATP = (2R)-3-phospho-glyceroyl phosphate + ADP [RHEA:14801]
Step 3 of 5: phosphoglycerate mutase (2,3-diphosphoglycerate-dependent) (EC 5.4.2.11); phosphoglycerate mutase (2,3-diphosphoglycerate-independent) (EC 5.4.2.12). Genes: gpmA (SINU_03810, A0A0U1QQZ9), gpmA (SINU_00665, A0A0U1QSS3)
  (2R)-2-phosphoglycerate = (2R)-3-phosphoglycerate [RHEA:15901]
Step 4 of 5: phosphopyruvate hydratase (EC 4.2.1.11). Genes: eno (SINU_13250, A0A0U1QL05)
  (2R)-2-phosphoglycerate = phosphoenolpyruvate + H2O [RHEA:10164]
Step 5 of 5: pyruvate kinase (EC 2.7.1.40). Genes: SINU_13325 (A0A0U1QLE3)
  pyruvate + ATP = phosphoenolpyruvate + ADP + H(+) [RHEA:18157]

Pathway: glycolysis (carbohydrate degradation) in Sporolactobacillus inulinus CASD.
